Fatty acid metabolism in Nothobranchius furzeri

Class: Lipid metabolism. Proteins placed by automatic annotation (unreviewed entries).

Member: palmitoyl-CoA hydrolase (EC 3.1.2.2). Genes: ACOT11 (A0A8C6LPX7)
  hexadecanoyl-CoA + H2O = hexadecanoate + CoA + H(+) [RHEA:16645]
  tetradecanoyl-CoA + H2O = tetradecanoate + CoA + H(+) [RHEA:40119]
  dodecanoyl-CoA + H2O = dodecanoate + CoA + H(+) [RHEA:30135]
  butanoyl-CoA + H2O = butanoate + CoA + H(+) [RHEA:40111]
Other members. Genes: SLC52A3 (A0A1A8B884), ENSNFUG00015022193.1 (A0A8C6VX73)
